Organism: Populus trichocarpa
Source: MapMan bin assignment (PLAZA 5.0)

Genes assigned to this bin (2):
- LOC7464462 (probable ribonuclease P/MRP protein subunit POP5)
- LOC7464486 (probable ribonuclease P/MRP protein subunit POP5)

MapMan bin: RNA processing > ribonuclease activities > RNA-dependent RNase P complex > component RPP14/POP5
Identifier: 16.6.3.5
Parent bin: RNA processing > ribonuclease activities > RNA-dependent RNase P complex
